One subsystem of EMBL GEMs Legionella nautarum ATCC 49506, a genome-scale metabolic model of Legionella nautarum ATCC 49506: 3 reactions and 2 genes.
The model file names no subsystems; reactions are grouped by the subsystem or pathway that their identifiers have in BiGG, VMH, KEGG or MetaCyc, so a group may be only a fragment of its pathway.

1. Histidinol phosphate transaminase, EC 2.6.1.9
   L-Glutamate + 3-(Imidazol-4-yl)-2-oxopropyl phosphate => 2-Oxoglutarate + H+ + L-Histidinol phosphate  (cytosol)
   Genes: WP_058503846.1

2. Ornithine carbamoyltransferase, EC 2.1.3.3
   Carbamoyl phosphate + L Ornithine <=> L-Citrulline + H+ + Phosphate  (cytosol)
   Genes: WP_058504387.1

3. 2 keto 4 methylthiobutyrate transamination
   L-Aspartate + 2-keto-4-methylthiobutyrate => L-Methionine + Oxaloacetate  (cytosol)

Subsystem: Amino acids and related molecules